LPS core biosynthesis in Halarcobacter anaerophilus

Class: Bacterial outer membrane biogenesis. Proteins placed by automatic annotation (unreviewed entries).

Member: lipid IVA 3-deoxy-D-manno-octulosonic acid transferase (EC 2.4.99.12). Genes: CRV06_08355 (A0A4Q0XYS9)
  lipid IVA (E. coli) + CMP-3-deoxy-beta-D-manno-octulosonate = alpha-Kdo-(2->6)-lipid IVA (E. coli) + CMP + H(+) [RHEA:28066]
